Pathway: Pentose phosphate pathway - Myotis brandtii (Brandt's bat)
KEGG pathway myb00030
Organism: Myotis brandtii (Brandt's bat) (Eukaryotes > Animals > Mammals > Chiroptera)
Derived from the reference map by orthology, which does not show that the pathway is active here.
Class: Metabolism > Carbohydrate metabolism

The pentose phosphate pathway is a process of glucose turnover that produces NADPH as reducing equivalents and pentoses as essential parts of nucleotides. There are two different phases in the pathway. One is irreversible oxidative phase in which glucose-6P is converted to ribulose-5P by oxidative decarboxylation, and NADPH is generated. The other is reversible non-oxidative phase in which phosphorylated sugars are interconverted to generate xylulose-5P, ribulose-5P, and ribose-5P. Phosphoribosyl pyrophosphate (PRPP) formed from ribose-5P is an activated compound used in the biosynthesis of histidine and purine/pyrimidine nucleotides. This pathway map also shows the Entner-Doudoroff pathway where 6-P-gluconate is dehydrated and then cleaved into pyruvate and glyceraldehyde-3P.

Pentose phosphate pathway (Pentose phosphate cycle) (module M00004, complete in this genome):
1. beta-D-Glucose 6-phosphate => D-Glucono-1,5-lactone 6-phosphate. beta-D-Glucose 6-phosphate + NADP+ <=> D-Glucono-1,5-lactone 6-phosphate + NADPH + H+ (R02736, EC 1.1.1.363, 1.1.1.49). Catalysed by glucose-6-phosphate 1-dehydrogenase: G6PD (102251499), 102259616; hexose-6-phosphate dehydrogenase: H6PD (102257733). Alternatively: beta-D-Glucose 6-phosphate + NAD+ <=> D-Glucono-1,5-lactone 6-phosphate + NADH + H+ (R10907, EC 1.1.1.363). Catalysed by glucose-6-phosphate 1-dehydrogenase: G6PD, 102259616.
2. D-Glucono-1,5-lactone 6-phosphate => 6-Phospho-D-gluconate. D-Glucono-1,5-lactone 6-phosphate + H2O <=> 6-Phospho-D-gluconate (R02035, EC 3.1.1.31). Catalysed by 6-phosphogluconolactonase: PGLS (102256108); hexose-6-phosphate dehydrogenase: H6PD.
3. 6-Phospho-D-gluconate => D-Ribulose 5-phosphate. 6-Phospho-D-gluconate + NADP+ <=> D-Ribulose 5-phosphate + CO2 + NADPH + H+ (R01528, EC 1.1.1.44). Catalysed by 6-phosphogluconate dehydrogenase: PGD (102263834). Alternatively: 6-Phospho-D-gluconate + NAD+ <=> D-Ribulose 5-phosphate + CO2 + NADH + H+ (R10221, EC 1.1.1.343). Catalysed by 6-phosphogluconate dehydrogenase: PGD.
4. D-Ribulose 5-phosphate <=> D-Xylulose 5-phosphate (R01529, EC 5.1.3.1). Catalysed by ribulose-phosphate 3-epimerase: RPE (102264045).
5. From the product of step 3: D-Ribulose 5-phosphate <=> D-Ribose 5-phosphate. D-Ribose 5-phosphate <=> D-Ribulose 5-phosphate (R01056, EC 5.3.1.6). Catalysed by ribose 5-phosphate isomerase A: RPIA (102253578).
6. D-Ribose 5-phosphate + D-Xylulose 5-phosphate <=> Sedoheptulose 7-phosphate + D-Glyceraldehyde 3-phosphate. Sedoheptulose 7-phosphate + D-Glyceraldehyde 3-phosphate <=> D-Ribose 5-phosphate + D-Xylulose 5-phosphate (R01641, EC 2.2.1.1). Catalysed by transketolase: TKTL1 (102243927), TKTL2 (102255544), TKT (102256803).
7. Sedoheptulose 7-phosphate + D-Glyceraldehyde 3-phosphate <=> D-Erythrose 4-phosphate + D-Fructose 6-phosphate (R08575, EC 2.2.1.2). Catalysed by transaldolase: TALDO1 (102262321).
8. D-Erythrose 4-phosphate + D-Xylulose 5-phosphate <=> D-Fructose 6-phosphate + D-Glyceraldehyde 3-phosphate. D-Fructose 6-phosphate + D-Glyceraldehyde 3-phosphate <=> D-Erythrose 4-phosphate + D-Xylulose 5-phosphate (R01067, EC 2.2.1.1). Catalysed by transketolase: TKTL1, TKTL2, TKT.
9. D-Fructose 6-phosphate <=> alpha-D-Glucose 6-phosphate. alpha-D-Glucose 6-phosphate <=> D-Fructose 6-phosphate (R13199, EC 5.3.1.9). Catalysed by glucose-6-phosphate isomerase: GPI (102257890).
10. alpha-D-Glucose 6-phosphate <=> beta-D-Glucose 6-phosphate (R02739, EC 5.3.1.9). Catalysed by glucose-6-phosphate isomerase: GPI.

Further reactions:
D-Fructose 6-phosphate => D-Fructose 1,6-bisphosphate. ATP + D-Fructose 6-phosphate <=> ADP + D-Fructose 1,6-bisphosphate (R00756, EC 2.7.1.11). Catalysed by 6-phosphofructokinase 1: PFKM (102253839), PFKP (102259510), PFKL (102260571).
D-Fructose 1,6-bisphosphate <=> D-Glyceraldehyde 3-phosphate. D-Fructose 1,6-bisphosphate <=> Glycerone phosphate + D-Glyceraldehyde 3-phosphate (R01068, EC 4.1.2.13). Catalysed by fructose-bisphosphate aldolase, class I: ALDOC (102242481), ALDOB (102248786), 102256526, ALDOA (102256561).
D-Ribose 5-phosphate <=> 5-Phospho-alpha-D-ribose 1-diphosphate. ATP + D-Ribose 5-phosphate <=> AMP + 5-Phospho-alpha-D-ribose 1-diphosphate (R01049, EC 2.7.6.1). Catalysed by ribose-phosphate pyrophosphokinase: 102242607, 102245614, 102245989, 102249608, 102251494, PRPS2 (102259361), PRPS1 (102260095).
D-Fructose 1,6-bisphosphate => D-Fructose 6-phosphate. D-Fructose 1,6-bisphosphate + H2O <=> D-Fructose 6-phosphate + Orthophosphate (R00762, EC 3.1.3.11). Catalysed by fructose-1,6-bisphosphatase I: FBP2 (102252217), FBP1 (102252805), 102259613.
alpha-D-Glucose 6-phosphate <=> beta-D-Fructose 6-phosphate (R02740, EC 5.3.1.9). Catalysed by glucose-6-phosphate isomerase: GPI.
D-Gluconic acid => 6-Phospho-D-gluconate. ATP + D-Gluconic acid <=> ADP + 6-Phospho-D-gluconate (R01737, EC 2.7.1.12). Catalysed by gluconokinase: IDNK (102242756).
D-Glycerate => 2-Phospho-D-glycerate. D-Glycerate + ATP <=> 2-Phospho-D-glycerate + ADP (R08572, EC 2.7.1.165). Catalysed by glycerate 2-kinase: GLYCTK (102245677).
D-Glucono-1,5-lactone => D-Gluconic acid. D-Glucono-1,5-lactone + H2O <=> D-Gluconic acid (R01519, EC 3.1.1.17). Catalysed by gluconolactonase: RGN (102260518).
D-Ribose <=> D-Ribose 5-phosphate. ATP + D-Ribose <=> ADP + D-Ribose 5-phosphate (R01051, EC 2.7.1.15). Catalysed by ribokinase: RBKS (102255618).
alpha-D-Ribose 1-phosphate <=> D-Ribose 5-phosphate (R01057, EC 5.4.2.2, 5.4.2.7). Catalysed by phosphoglucomutase: PGM1 (102249673); phosphoglucomutase / phosphopentomutase: PGM2 (102257982).
Sedoheptulose => Sedoheptulose 7-phosphate. ATP + Sedoheptulose <=> ADP + Sedoheptulose 7-phosphate (R01844, EC 2.7.1.14). Catalysed by sedoheptulokinase: SHPK (102241142).
2-Deoxy-D-ribose 1-phosphate <=> 2-Deoxy-D-ribose 5-phosphate (R02749, EC 5.4.2.7). Catalysed by phosphoglucomutase / phosphopentomutase: PGM2.
2-Deoxy-D-ribose 5-phosphate <=> D-Glyceraldehyde 3-phosphate. 2-Deoxy-D-ribose 5-phosphate <=> D-Glyceraldehyde 3-phosphate + Acetaldehyde (R01066, EC 4.1.2.4). Catalysed by deoxyribose-phosphate aldolase: DERA (102262073).
Deoxyribose <=> 2-Deoxy-D-ribose 5-phosphate. 2-Deoxy-D-ribose 5-phosphate + ADP <=> Deoxyribose + ATP (R02750, EC 2.7.1.15). Catalysed by ribokinase: RBKS.

Compounds on the reference map, across all species:
Pyruvate; D-Glucose; D-Fructose 6-phosphate; D-Ribose 5-phosphate; D-Glyceraldehyde 3-phosphate; 5-Phospho-alpha-D-ribose 1-diphosphate; D-Ribose; 3-Phospho-D-glycerate; D-Glucono-1,5-lactone; D-Ribulose 5-phosphate; 2-Dehydro-3-deoxy-D-gluconate; beta-D-Glucose; D-Xylulose 5-phosphate; D-Gluconic acid; D-Glycerate; D-Erythrose 4-phosphate; 6-Phospho-D-gluconate; D-Fructose 1,6-bisphosphate; D-Glyceraldehyde; alpha-D-Ribose 1-phosphate; 2-Phospho-D-glycerate; alpha-D-Glucose 6-phosphate; 2-Deoxy-D-ribose 1-phosphate; 2-Deoxy-D-ribose 5-phosphate; D-Ribose 1,5-bisphosphate; beta-D-Glucose 6-phosphate; D-Ribulose 1,5-bisphosphate; 6-Phospho-2-dehydro-D-gluconate; D-Glucono-1,5-lactone 6-phosphate; Deoxyribose; Sedoheptulose; 2-Amino-2-deoxy-D-gluconate; 2-Dehydro-3-deoxy-6-phospho-D-gluconate; Sedoheptulose 7-phosphate; D-arabino-Hex-3-ulose 6-phosphate; 2-Keto-D-gluconic acid; D-Glucosaminate-6-phosphate

Modules complete in this genome:
Pentose phosphate pathway (Pentose phosphate cycle) (M00004)
PRPP biosynthesis, ribose-5P => PRPP (M00005)
Pentose phosphate pathway, oxidative phase, glucose-6P => ribulose-5P (M00006)
Pentose phosphate pathway, non-oxidative phase, fructose-6P => ribose-5P (M00007)

Related pathways:
Glycolysis / Gluconeogenesis; Pentose and glucuronate interconversions; Galactose metabolism; Purine metabolism; Pyrimidine metabolism; Histidine metabolism; Glyoxylate and dicarboxylate metabolism; Vitamin B6 metabolism
